Organism: Capsella rubella. PlantSEED functional roles with their genes and reactions; genes were assigned by protein similarity to curated Arabidopsis enzymes.

Methylthioalkylmalate dehydrogenase (EC 1.1.1.-)
  genes: Carubv10003397m, Carubv10022382m
  3-(5'-Methylthio)pentylmalate => CO2 + H+ + 8-Methylthio-2-octanoic acid
  3-(6'-Methylthio)hexylmalate => CO2 + H+ + 9-Methylthio-2-nonanoic acid
  3-(3'-Methylthio)propylmalate => CO2 + H+ + 2-Oxo-6-methylthiohexanoic acid
  3-(7'-Methylthio)heptylmalate => CO2 + H+ + 10-Methylthio-2-decanoic acid
  3-(2'-Methylthio)ethylmalate => CO2 + H+ + 2-Oxo-5-methylthiopentanoic acid
  3-(4'-Methylthio)butylmalate => CO2 + H+ + 2-Oxo-7-methylthioheptanoic acid
2-oxo-5-methylthiopentanoate transaminase (EC 2.6.1.-)
  genes: Carubv10017327m
  8-Methylthio-2-octanoic acid + Amino-Acids-20 <=> Tetrahomomethionine + 2-Oxo-carboxylates
  10-Methylthio-2-decanoic acid + Amino-Acids-20 <=> Hexahomomethionine + 2-Oxo-carboxylates
  2-Oxo-6-methylthiohexanoic acid + Amino-Acids-20 <=> Dihomomethionine + 2-Oxo-carboxylates
  9-Methylthio-2-nonanoic acid + Amino-Acids-20 <=> Pentahomomethionine + 2-Oxo-carboxylates
  2-Oxo-7-methylthioheptanoic acid + Amino-Acids-20 <=> Trihomomethionine + 2-Oxo-carboxylates
  2-Oxo-5-methylthiopentanoic acid + Amino-Acids-20 <=> Homomethionine + 2-Oxo-carboxylates

PlantSEED subsystem: Homomethionine biosynthesis.
Class: Amino acids; Specialized metabolism
MetaCyc pathways covered: L-homomethionine biosynthesis; aliphatic glucosinolate biosynthesis, side chain elongation cycle